External stimuli response > drought > stomatal closure signalling > histone methylase (CAU1/PRMT5)
Glycine max, MapMan bin assignment (PLAZA 5.0)

Identifier: 26.5.1.1
Parent bin: External stimuli response > drought > stomatal closure signalling

Genes assigned to this bin (2):
- LOC100815240 (protein arginine N-methyltransferase 1.5)
- LOC100782245 (protein arginine N-methyltransferase 1.5)
